# Aminoacyl-tRNA biosynthesis - Streptomyces formicae
KEGG pathway sfk00970
Organism: Streptomyces formicae (Prokaryotes > Bacteria > Actinomycetota > Streptomyces)
The steps and any description are KEGG's general ones. This genome's genes are matched to them by orthology.
Class: Genetic Information Processing > Translation

Reactions:
L-Asparaginyl-tRNA(Asn) => L-Aspartyl-tRNA(Asn). L-Asparaginyl-tRNA(Asn) + L-Glutamate + Orthophosphate + ADP <=> L-Aspartyl-tRNA(Asn) + L-Glutamine + ATP + H2O (R04212, EC 6.3.5.6). Catalysed by aspartyl-tRNA(Asn)/glutamyl-tRNA(Gln) amidotransferase subunit A: KY5_2970; aspartyl-tRNA(Asn)/glutamyl-tRNA(Gln) amidotransferase subunit B: KY5_5658; aspartyl-tRNA(Asn)/glutamyl-tRNA(Gln) amidotransferase subunit C: KY5_5655.
Glutaminyl-tRNA => L-Glutamyl-tRNA(Gln). Glutaminyl-tRNA + L-Glutamate + Orthophosphate + ADP <=> L-Glutamyl-tRNA(Gln) + L-Glutamine + ATP + H2O (R03905, EC 6.3.5.7). Catalysed by aspartyl-tRNA(Asn)/glutamyl-tRNA(Gln) amidotransferase subunit A: KY5_2970; aspartyl-tRNA(Asn)/glutamyl-tRNA(Gln) amidotransferase subunit B: KY5_5658; aspartyl-tRNA(Asn)/glutamyl-tRNA(Gln) amidotransferase subunit C: KY5_5655.
L-Glutamate => L-Glutamyl-tRNA(Glu). tRNA(Glu) + L-Glutamate + ATP <=> L-Glutamyl-tRNA(Glu) + Diphosphate + AMP (R05578, EC 6.1.1.17). Catalysed by glutamyl-tRNA synthetase: KY5_5725.

Other genes on the map:
KY5_tRNA0014: tRNA-Ala [K14218]
KY5_tRNA0015: tRNA-Ala [K14218]
KY5_tRNA0027: tRNA-Ala [K14218]
KY5_tRNA0045: tRNA-Ala [K14218]
KY5_tRNA0018: tRNA-Arg [K14219]
KY5_tRNA0028: tRNA-Arg [K14219]
KY5_tRNA0040: tRNA-Arg [K14219]
KY5_tRNA0056: tRNA-Arg [K14219]
KY5_tRNA0012: tRNA-Asn [K14220]
KY5_tRNA0013: tRNA-Asn [K14220]
KY5_tRNA0033: tRNA-Asp [K14221]
KY5_tRNA0035: tRNA-Asp [K14221]
KY5_tRNA0004: tRNA-Cys [K14222]
KY5_tRNA0024: tRNA-Cys [K14222]
KY5_tRNA0026: tRNA-Gln [K14223]
KY5_tRNA0057: tRNA-Gln [K14223]
KY5_tRNA0060: tRNA-Gln [K14223]
KY5_tRNA0032: tRNA-Glu [K14224]
KY5_tRNA0058: tRNA-Glu [K14224]
KY5_tRNA0059: tRNA-Glu [K14224]
KY5_tRNA0061: tRNA-Glu [K14224]
KY5_tRNA0003: tRNA-Gly [K14225]
KY5_tRNA0017: tRNA-Gly [K14225]
KY5_tRNA0036: tRNA-Gly [K14225]
KY5_tRNA0037: tRNA-Gly [K14225]
KY5_tRNA0047: tRNA-Gly [K14225]
KY5_tRNA0019: tRNA-His [K14226]
KY5_tRNA0044: tRNA-Ile [K14227]
KY5_tRNA0008: tRNA-Leu [K14228]
KY5_tRNA0009: tRNA-Leu [K14228]
KY5_tRNA0023: tRNA-Leu [K14228]
KY5_tRNA0025: tRNA-Leu [K14228]
KY5_tRNA0046: tRNA-Leu [K14228]
KY5_tRNA0063: tRNA-Leu [K14228]
KY5_tRNA0020: tRNA-Lys [K14229]
KY5_tRNA0021: tRNA-Lys [K14229]
KY5_tRNA0022: tRNA-Lys [K14229]
KY5_tRNA0031: tRNA-Lys [K14229]
KY5_tRNA0011: tRNA-Met [K14230]
KY5_tRNA0030: tRNA-Met [K14230]
KY5_tRNA0052: tRNA-Met [K14230]
KY5_tRNA0054: tRNA-Met [K14230]
KY5_tRNA0055: tRNA-Met [K14230]
KY5_tRNA0034: tRNA-Phe [K14231]
KY5_tRNA0016: tRNA-Pro [K14232]
KY5_tRNA0048: tRNA-Pro [K14232]
KY5_tRNA0064: tRNA-Pro [K14232]
KY5_tRNA0065: tRNA-Pro [K14232]
KY5_tRNA0038: tRNA-Ser [K14233]
KY5_tRNA0039: tRNA-Ser [K14233]
KY5_tRNA0041: tRNA-Ser [K14233]
KY5_tRNA0042: tRNA-Ser [K14233]
KY5_tRNA0043: tRNA-Ser [K14233]
KY5_tRNA0029: tRNA-Thr [K14234]
KY5_tRNA0049: tRNA-Thr [K14234]
KY5_tRNA0051: tRNA-Thr [K14234]
KY5_tRNA0062: tRNA-Thr [K14234]
KY5_tRNA0053: tRNA-Trp [K14235]
KY5_tRNA0050: tRNA-Tyr [K14236]
KY5_tRNA0001: tRNA-Val [K14237]
KY5_tRNA0002: tRNA-Val [K14237]
KY5_tRNA0005: tRNA-Val [K14237]
KY5_tRNA0006: tRNA-Val [K14237]
KY5_tRNA0007: tRNA-Val [K14237]
KY5_tRNA0010: tRNA-Val [K14237]
KY5_0129c: Aspartyl-tRNA(Asn) amidotransferase subunit A, Glutamyl-tRNA(Gln) amidotransferase subunit
KY5_5656: Aspartyl-tRNA(Asn) amidotransferase subunit A, Glutamyl-tRNA(Gln) amidotransferase subunit
